Organism: Daucus carota

Inferred computationally, by protein orthology, from the curated rice pathway; names of forms and residue numbers follow that pathway's proteins.

Steps in order:

Reaction 1: 9-cis-epoxycarotenoid dioxygenase
Equation: 9'-cis-neoxanthin [plastid] + O2 [plastid] → C25-allenic-apo-aldehyde [plastid] + xanthoxin [cytosol]
Catalysed by: Homologues of 9-cis-epoxycarotenoid dioxygenase (LOC_Os03g44380) [plastid], 9-cis-epoxycarotenoid dioxygenase activity (EC 1.13.11.51)
Where:
  C25-allenic-apo-aldehyde = (3S,5R,6R)-3,5-dihydroxy-6,7-didehydro-5,6-dihydro-12'-apo-beta-caroten-12'-al
  xanthoxin = 2-cis,4-trans-xanthoxin
  Homologues of 9-cis-epoxycarotenoid dioxygenase (LOC_Os03g44380) = any of NCED3, LOC108226639, LOC108208230, LOC108196216, NCED2, NCED1, LOC108198628
Leads to: step 2

Reaction 2: Xanthoxin dehydrogenase
Equation: NAD+ + xanthoxin → H+ + NADH + abscisic aldehyde
Compartment: cytosol
Catalysed by: LOC108206649, oxidoreductase activity (EC 1)
Leads to: step 3

Reaction 3: Abscisic-aldehyde oxidase
Equation: H2O + O2 + abscisic aldehyde → ABA + H2O2
Compartment: cytosol
Catalysed by: Homologues of abscisic aldehyde oxidase (LOC_Os03g57680), aldehyde oxidase activity (EC 1.2.3.1)
Where:
  ABA = (+)-abscisate
  Homologues of abscisic aldehyde oxidase (LOC_Os03g57680) = any of LOC108227368, LOC108201744

Participating genes (10): LOC108196216, LOC108198628, LOC108201744, LOC108206649, LOC108208230, LOC108226639, LOC108227368, NCED1, NCED2, NCED3

Pathway: Abscisic acid biosynthesis
Plant Reactome R-DCA-1119374; GO: abscisic acid biosynthetic process (GO:0009688)

Part of: ABA biosynthesis and mediated signaling; Abscisic acid homeostasis